One subsystem of AGORA2 Lachnospiraceae nov ERR2230057, a genome-scale metabolic model of Lachnospiraceae nov ERR2230057, version 2.01: 14 reactions and 10 genes.
Reactions are grouped by the subsystem they have in other AGORA2 strains.

- Glyceraldehyde 3-phosphate + proton + Pyruvate -> Carbon dioxide + 1-deoxy-D-xylulose 5-phosphate in the cytoplasm. 1-deoxy-D-xylulose 5-phosphate synthase (EC 4.1.3.37), encoded by ERR2230057.contigs.RAST.CDS.2337.
- 1-deoxy-D-xylulose 5-phosphate + proton + Nicotinamide adenine dinucleotide phosphate - reduced <-> 2-C-methyl-D-erythritol 4-phosphate + Nicotinamide adenine dinucleotide phosphate in the cytoplasm. 1-deoxy-D-xylulose reductoisomerase, reversible (EC 1.1.1.267), encoded by ERR2230057.contigs.RAST.CDS.2940.
- 2-C-methyl-D-erythritol 4-phosphate + CTP + proton -> 4-(cytidine 5-diphospho)-2-C-methyl-D-erythritol + Diphosphate in the cytoplasm. 2-C-methyl-D-erythritol 4-phosphate cytidylyltransferase (EC 2.7.7.60), encoded by ERR2230057.contigs.RAST.CDS.2137 or ERR2230057.contigs.RAST.CDS.496.
- 4-(cytidine 5-diphospho)-2-C-methyl-D-erythritol + ATP -> 2-phospho-4-(cytidine 5-diphospho)-2-C-methyl-D-erythritol + ADP + proton in the cytoplasm. 4-(cytidine 5-diphospho)-2-C-methyl-D-erythritol kinase (EC 2.7.1.148), encoded by ERR2230057.contigs.RAST.CDS.1840.
- 2-phospho-4-(cytidine 5-diphospho)-2-C-methyl-D-erythritol -> 2-C-methyl-D-erythritol 2,4-cyclodiphosphate + CMP in the cytoplasm. 2-C-methyl-D-erythritol 2,4-cyclodiphosphate synthase (EC 4.6.1.12), encoded by ERR2230057.contigs.RAST.CDS.2245.
- 2-C-methyl-D-erythritol 2,4-cyclodiphosphate + Nicotinamide adenine dinucleotide - reduced -> 1-hydroxy-2-methyl-2-(E)-butenyl 4-diphosphate + Water + Nicotinamide adenine dinucleotide in the cytoplasm. 2C-methyl-D-erythritol 2,4 cyclodiphosphate dehydratase (EC 1.17.7.1), encoded by ERR2230057.contigs.RAST.CDS.2515.
- 1-hydroxy-2-methyl-2-(E)-butenyl 4-diphosphate + proton + Nicotinamide adenine dinucleotide - reduced -> Dimethylallyl diphosphate + Water + Nicotinamide adenine dinucleotide in the cytoplasm. 1-hydroxy-2-methyl-2-(E)-butenyl 4-diphosphate reductase (dmpp) (EC 1.17.1.2), encoded by ERR2230057.contigs.RAST.CDS.3303 or ERR2230057.contigs.RAST.CDS.3304.
- 1-hydroxy-2-methyl-2-(E)-butenyl 4-diphosphate + proton + Nicotinamide adenine dinucleotide phosphate - reduced <-> Dimethylallyl diphosphate + Water + Nicotinamide adenine dinucleotide phosphate in the cytoplasm. 4-hydroxy-3-methylbut-2-enyl diphosphate reductase (NADP), reversible (EC 1.17.1.2), encoded by ERR2230057.contigs.RAST.CDS.3303 or ERR2230057.contigs.RAST.CDS.3304.
- 1-hydroxy-2-methyl-2-(E)-butenyl 4-diphosphate + proton + Nicotinamide adenine dinucleotide - reduced -> Water + Isopentenyl diphosphate + Nicotinamide adenine dinucleotide in the cytoplasm. 1-hydroxy-2-methyl-2-(E)-butenyl 4-diphosphate reductase (ipdp) (EC 1.17.1.2), encoded by ERR2230057.contigs.RAST.CDS.3303 or ERR2230057.contigs.RAST.CDS.3304.
- 2-trans,6-trans,10-trans-geranylgeranyl diphosphate(3-) + Isopentenyl diphosphate -> all-trans-Pentaprenyl diphosphate + Diphosphate in the cytoplasm. geranylgeranyltranstransferase (EC 2.5.1.81), encoded by ERR2230057.contigs.RAST.CDS.3293.
- Isopentenyl diphosphate + all-trans-Pentaprenyl diphosphate -> all-trans-Hexaprenyl diphosphate + Diphosphate in the cytoplasm. trans-pentaprenyltranstransferase (EC 2.5.1.90), encoded by ERR2230057.contigs.RAST.CDS.3293.
- all-trans-Hexaprenyl diphosphate + Isopentenyl diphosphate -> all-trans-Heptaprenyl diphosphate + Diphosphate in the cytoplasm. trans-hexaprenyltranstransferase (EC 2.5.1.30), encoded by unknown gene and ERR2230057.contigs.RAST.CDS.3293.
- all-trans-Heptaprenyl diphosphate + Isopentenyl diphosphate -> all-trans-Octaprenyl diphosphate + Diphosphate in the cytoplasm. all-trans-Heptaprenyltransferase (EC 2.5.1.90), no gene assigned.
- 1-hydroxy-2-methyl-2-(E)-butenyl 4-diphosphate + proton + Nicotinamide adenine dinucleotide phosphate - reduced -> Water + Isopentenyl diphosphate + Nicotinamide adenine dinucleotide phosphate in the cytoplasm. isopentenyl-diphosphateNAD(P)+ oxidoreductase (EC 1.17.1.2), encoded by ERR2230057.contigs.RAST.CDS.3303 or ERR2230057.contigs.RAST.CDS.3304.

Subsystem: Terpenoid backbone biosynthesis